One subsystem of Corynebacterium-Pseudopelargi (paromita98/RECONSTRUCTION-OF-GENOME-SCALE-METABOLIC-MODEL), a genome-scale metabolic model of Corynebacterium pseudopelargi: 7 reactions.

- Acetyl-CoA + Butyryl-CoA <-> CoA + 3-Oxohexanoyl-CoA in the cytosol. butanoyl-CoA:acetyl-CoA C-butanoyltransferase (EC 2.3.1.16, 2.3.1.9), no gene assigned.
- H2O + Acyl-CoA -> 2 H+ + CoA + Carboxylic acid in the cytosol. Acyl-CoA hydrolase (EC 3.1.2.20), no gene assigned.
- H+ + O2 + strcoa -> H2O2 + (2E)-Octadecenoyl-CoA in the cytosol. acyl-CoA oxidase (octadecanoyl-CoA), peroxisomal (EC 1.3.3.6), no gene assigned.
- O2 + Palmitoyl-CoA -> H2O2 + (2E)-Hexadecenoyl-CoA in the cytosol. acyl-CoA oxidase (hexadecanoyl-CoA), peroxisomal (EC 1.3.3.6), no gene assigned.
- O2 + Myristoyl-CoA -> H2O2 + (2E)-Tetradecenoyl-CoA in the cytosol. acyl-CoA oxidase (EC 1.3.3.6), no gene assigned.
- O2 + Lauroyl-CoA -> H2O2 + (2E)-Dodecenoyl-CoA in the cytosol. acyl-CoA oxidase (dodecanoyl-CoA), peroxisomal (EC 1.3.3.6), no gene assigned.
- O2 + Decanoyl-CoA -> H2O2 + (2E)-Decenoyl-CoA in the cytosol. acyl-CoA oxidase (decanoyl-CoA), peroxisomal (EC 1.3.3.6), no gene assigned.

Subsystem: jasmonic acid biosynthesis